Ubiquinone biosynthesis in Zizania palustris

Class: Cofactor biosynthesis. Proteins placed by automatic annotation (unreviewed entries).

Member: 2-methoxy-6-polyprenyl-1,4-benzoquinol methylase (EC 2.1.1.201). Genes: COQ5 (GUJ93_ZPchr0006g42134, A0A8J5T1Y2)
  a 2-methoxy-6-(all-trans-polyprenyl)benzene-1,4-diol + S-adenosyl-L-methionine = a 5-methoxy-2-methyl-3-(all-trans-polyprenyl)benzene-1,4-diol + S-adenosyl-L-homocysteine + H(+) [RHEA:28286]
Member: 4-hydroxybenzoate polyprenyltransferase (EC 2.5.1.39). Genes: GUJ93_ZPchr0010g8864 (A0A8J6BHE6)
  an all-trans-polyprenyl diphosphate + 4-hydroxybenzoate = a 4-hydroxy-3-(all-trans-polyprenyl)benzoate + diphosphate [RHEA:44504]
Member: 4-hydroxy-3-methoxy-5-polyprenylbenzoate decarboxylase (EC 4.1.1.130). Genes: GUJ93_ZPchr0458g22575 (A0A8J5VE89)
  a 4-hydroxy-3-methoxy-5-(all-trans-polyprenyl)benzoate + H(+) = a 2-methoxy-6-(all-trans-polyprenyl)phenol + CO2 [RHEA:81179]
Other members. Genes: GUJ93_ZPchr0003g18569 (A0A8J5RYS4)
